# Cell division > cell cycle organisation > cell cycle control > MuvB/DREAM regulatory complexes

Organism: Solanum lycopersicum
Source: MapMan bin assignment (MapMan store resource 539)

Cell division > cell cycle organisation > cell cycle control > MuvB/DREAM regulatory complexes > component ALY (2):
LOC101249204 LOC101265115

Cell division > cell cycle organisation > cell cycle control > MuvB/DREAM regulatory complexes > component LIN52-like (2):
LOC101259630, Solyc01g112180

Cell division > cell cycle organisation > cell cycle control > MuvB/DREAM regulatory complexes > component TCX5/6 (2):
LOC101249098, Solyc12g007180

Cell division > cell cycle organisation > cell cycle control > MuvB/DREAM regulatory complexes > E2F-DP dimer (6):
- Solyc06g074010
- LOC101248386 (transcription factor E2FC)
- Solyc09g010670
- LOC101259362 (transcription factor E2FA)
- DP1 (transcription factor-like protein DPB)
- LOC101244053 (transcription factor E2FB)

Identifier: 13.2.1.9
Parent bin: Cell division > cell cycle organisation > cell cycle control
Child terms with annotated genes: Cell division > cell cycle organisation > cell cycle control > MuvB/DREAM regulatory complexes > component ALY (2); Cell division > cell cycle organisation > cell cycle control > MuvB/DREAM regulatory complexes > component LIN52-like (2); Cell division > cell cycle organisation > cell cycle control > MuvB/DREAM regulatory complexes > component TCX5/6 (2); Cell division > cell cycle organisation > cell cycle control > MuvB/DREAM regulatory complexes > E2F-DP dimer (6)
